Organism: Oryza sativa ssp. japonica
Source: MapMan bin assignment (PLAZA 5.0)

Non-haem ferritin (2):
- LOC4351264 (ferritin-1, chloroplastic)
- LOC9269178 (ferritin-1, chloroplastic)

Transporter (2):
- LOC4328550 (protein TIC 21, chloroplastic)
- LOC4341611 (protein TIC 21, chloroplastic)

Transporter (2):
- LOC4336075 (vacuolar iron transporter 1.1-like)
- LOC4346978 (vacuolar iron transporter 1.2-like)

MapMan bin: Nutrient uptake > metal homeostasis > iron > iron storage
Identifier: 25.4.2.4
Parent bin: Nutrient uptake > metal homeostasis > iron
Child terms with annotated genes: Nutrient uptake > metal homeostasis > iron > iron storage > non-haem ferritin (2); Nutrient uptake > metal homeostasis > iron > iron storage > iron transporter (PIC) (2); Nutrient uptake > metal homeostasis > iron > iron storage > iron transporter (VIT) (2)
